Organism: Mus musculus
Source: Rat Genome Database disease ontology annotations
Evidence codes: ISO sequence orthology

Genes annotated directly (2):
- Gns (glucosamine (N-acetyl)-6-sulfatase): ISO from OMIM; ISO from ClinVar PMID:12573255
- Mok (MOK protein kinase): ISO from ClinVar PMID:25741868

Disease: mucopolysaccharidosis type IIID
A mucopolysaccharidosis III that has material basis in homozygous or compound heterozygous mutation in GNS on chromosome 12q14.3.
Identifier: DOID:0111402
Synonyms: GNS deficiency; MPS 3 D; MPS3D; MPS III D; MPS IIID; MPS IIID - Sanfilippo syndrome D
Parent terms: is a autosomal recessive disease; is a mucopolysaccharidosis III
